L-tryptophan biosynthesis in Ophiocordyceps camponoti-rufipedis

Class: Amino-acid biosynthesis. Proteins placed by automatic annotation (unreviewed entries).

Sub-pathway: L-tryptophan from chorismate
Step 4 of 5: indole-3-glycerol-phosphate synthase (EC 4.1.1.48); phosphoribosylanthranilate isomerase (EC 5.3.1.24); anthranilate synthase (EC 4.1.3.27). Genes: CDD80_792 (A0A2C5ZBH6)
  1-(2-carboxyphenylamino)-1-deoxy-D-ribulose 5-phosphate + H(+) = (1S,2R)-1-C-(indol-3-yl)glycerol 3-phosphate + CO2 + H2O [RHEA:23476]
  N-(5-phospho-beta-D-ribosyl)anthranilate = 1-(2-carboxyphenylamino)-1-deoxy-D-ribulose 5-phosphate [RHEA:21540]
  chorismate + L-glutamine = anthranilate + pyruvate + L-glutamate + H(+) [RHEA:21732]
Step 5 of 5: tryptophan synthase (EC 4.2.1.20). Genes: CDD80_1535 (A0A2C5Z9R7)
  (1S,2R)-1-C-(indol-3-yl)glycerol 3-phosphate + L-serine = D-glyceraldehyde 3-phosphate + L-tryptophan + H2O [RHEA:10532]
